Organism: Tarenaya hassleriana
Source: MapMan bin assignment (PLAZA 5.0)

Classical (9):
THA.LOC104810856, THA.LOC104804171, THA.LOC104824903, THA.LOC104799846, THA.LOC104813108, THA.LOC104800609, THA.LOC104806796, THA.LOC104799503, THA.LOC104802728

Subgroup 2 (4):
THA.LOC104819871, THA.LOC104798957, THA.LOC104807612, THA.LOC104805631

Fasciclin-type (25):
THA.LOC104824571 THA.LOC104810848 THA.LOC104815351 THA.LOC104824147 THA.LOC104810781 THA.LOC104799498 THA.LOC104815365 THA.LOC104809948 THA.LOC104804498 THA.LOC104803548 THA.LOC104808858 THA.LOC104826630 THA.LOC104817602 THA.LOC104803058 THA.LOC104803878 THA.LOC104826759 THA.LOC104826974 THA.LOC104826800 THA.LOC104815792 THA.LOC104814516 THA.LOC104817705 THA.LOC104811663 THA.LOC104801154 THA.LOC104816626 THA.LOC104823511

Xylogen-type (16):
THA.LOC104800029, THA.LOC104803040, THA.LOC104804409, THA.LOC104806798, THA.LOC104808556, THA.LOC104810336, THA.LOC104811287, THA.LOC104815116, THA.LOC104815658, THA.LOC104817145, THA.LOC104817558, THA.LOC104818431, THA.LOC104819337, THA.LOC104819501, THA.LOC104824489, THA.LOC104826478

Glycosylation (9):
THA.LOC104803847 THA.LOC104806252 THA.LOC104808323 THA.LOC104812319 THA.LOC104818860 THA.LOC104821448 THA.LOC104822083 THA.LOC104822942 THA.LOC104825127

MapMan bin: Cell wall organisation > cell wall proteins > hydroxyproline-rich glycoprotein activities > arabinogalactan-protein activities
Identifier: 21.4.1.1
Parent bin: Cell wall organisation > cell wall proteins > hydroxyproline-rich glycoprotein activities
Child terms with annotated genes: Cell wall organisation > cell wall proteins > hydroxyproline-rich glycoprotein activities > arabinogalactan-protein activities > classical arabinogalactan protein (9); Cell wall organisation > cell wall proteins > hydroxyproline-rich glycoprotein activities > arabinogalactan-protein activities > lysine-rich arabinogalactan protein (4); Cell wall organisation > cell wall proteins > hydroxyproline-rich glycoprotein activities > arabinogalactan-protein activities > Fasciclin-type arabinogalactan protein (FLA) (25); Cell wall organisation > cell wall proteins > hydroxyproline-rich glycoprotein activities > arabinogalactan-protein activities > Xylogen-type arabinogalactan protein (XYP/XYLP) (16); Cell wall organisation > cell wall proteins > hydroxyproline-rich glycoprotein activities > arabinogalactan-protein activities > arabinogalactan protein glycosylation (9)
